RNA biosynthesis > RNA polymerase II-dependent transcription > RNA polymerase-II assembly and nuclear import > nuclear import factor (GPN2/QQT1)
Selaginella moellendorffii, MapMan bin assignment (PLAZA 5.0)

Identifier: 15.3.1.4
Parent bin: RNA biosynthesis > RNA polymerase II-dependent transcription > RNA polymerase-II assembly and nuclear import

Genes assigned to this bin (1):
- SMO119G0294
